# Thhalv10011686m.g targets

Organism: Eutrema salsugineum
Source: PlantRegMap
Method: promoter motif matches that lie in conserved elements or pass the FunTFBS conservation filter

Targets with a functional binding site (FunTFBS) (3):
Thhalv10019297m.g, Thhalv10007035m.g, Thhalv10021560m.g

Targets with a motif in a conserved element (40):
Thhalv10000783m.g, Thhalv10000822m.g, Thhalv10001779m.g, Thhalv10003568m.g, Thhalv10005922m.g, Thhalv10005966m.g, Thhalv10006476m.g, Thhalv10006819m.g, Thhalv10006826m.g, Thhalv10006853m.g, Thhalv10007581m.g, Thhalv10008051m.g, Thhalv10008566m.g, Thhalv10008589m.g, Thhalv10009408m.g, Thhalv10012611m.g, Thhalv10014245m.g, Thhalv10014545m.g, Thhalv10014834m.g, Thhalv10015115m.g, Thhalv10016126m.g, Thhalv10016166m.g, Thhalv10016349m.g, Thhalv10020197m.g, Thhalv10020272m.g,
Thhalv10020509m.g, Thhalv10022948m.g, Thhalv10023402m.g, Thhalv10024436m.g, Thhalv10024786m.g, Thhalv10024872m.g, Thhalv10024906m.g, Thhalv10025390m.g, Thhalv10025849m.g, Thhalv10026457m.g, Thhalv10026479m.g, Thhalv10026522m.g, Thhalv10026905m.g, Thhalv10027385m.g, Thhalv10028196m.g
